One subsystem of EMBL GEMs Alkalimonas amylolytica CGMCC 1 3430, a genome-scale metabolic model of Alkalimonas amylolytica CGMCC 1 3430: 7 reactions and 3 genes.
The model file names no subsystems; reactions are grouped by the subsystem or pathway that their identifiers have in BiGG, VMH, KEGG or MetaCyc, so a group may be only a fragment of its pathway.

reaction | equation | compartment | EC | gene rule | PMID
Dihydroxy acid dehydratase  2 3 dihydroxy 3 methylpentanoate | (R)-2,3-Dihydroxy-3-methylpentanoate → H2O + R 2 Oxo 3 methylpentanoate | cytosol | - | - | -
Isoleucine dehydrogenase | H2O + L-Isoleucine + NAD+ ⇌ H+ + NADH + Ammonium + R 2 Oxo 3 methylpentanoate | cytosol | 1.4.1.20, 1.4.1.9 | WP_091342008.1 | -
Formimidoylglutamase | H2O + N-Formimidoyl-L-glutamate → L-Glutamate + Formamide | cytosol | 3.5.3.8 | - | -
Ornithine carbamoyltransferase | Carbamoyl phosphate + L Ornithine ⇌ L-Citrulline + H+ + Phosphate | cytosol | 2.1.3.3 | WP_091338012.1 | -
5 deoxyribos 5 ylhomocysteinase | H2O + S-Ribosyl-L-homocysteine → L-Homocysteine + D-Ribose | cytosol | 4.4.1.21 | - | -
L methionine S oxide reductase  trdrd | Reduced thioredoxin + L Methionine S oxide → H2O + L-Methionine + Oxidized thioredoxin | cytosol | 1.8.4.13, 1.8.4.14 | WP_091344364.1 | -
L methionine S oxide reductase  H2O2 | Hydrogen peroxide + L-Methionine → H2O + L Methionine S oxide | cytosol | - | WP_091344364.1 | -

Genes: WP_091342008.1, WP_091344364.1, WP_091338012.1

Subsystem: Amino acids and related molecules